# Riboflavin metabolism - Chlorobaculum limnaeum
KEGG pathway clz00740
Organism: Chlorobaculum limnaeum (Prokaryotes > Bacteria > Chlorobiota > Chlorobaculum)
Genes are placed on KEGG's reference pathway by orthology. The organism may not use every step.
Class: Metabolism > Metabolism of cofactors and vitamins

Riboflavin biosynthesis, plants and bacteria, GTP => riboflavin/FMN/FAD (module M00125, partly present)
1) GTP => 2,5-Diamino-6-(5-phospho-D-ribosylamino)pyrimidin-4(3H)-one. GTP + 4 H2O <=> Formate + 2,5-Diamino-6-(5-phospho-D-ribosylamino)pyrimidin-4(3H)-one + 2 Orthophosphate (R00425, EC 3.5.4.25). Catalysed by 3,4-dihydroxy 2-butanone 4-phosphate synthase / GTP cyclohydrolase II: BIU88_02725.
2) 2,5-Diamino-6-(5-phospho-D-ribosylamino)pyrimidin-4(3H)-one => 5-Amino-6-(5'-phosphoribosylamino)uracil. 2,5-Diamino-6-(5-phospho-D-ribosylamino)pyrimidin-4(3H)-one + H2O <=> 5-Amino-6-(5'-phosphoribosylamino)uracil + Ammonia (R03459, EC 3.5.4.26). Catalysed by diaminohydroxyphosphoribosylaminopyrimidine deaminase / 5-amino-6-(5-phosphoribosylamino)uracil reductase: BIU88_07390.
3) 5-Amino-6-(5'-phosphoribosylamino)uracil => 5-Amino-6-(5'-phospho-D-ribitylamino)uracil. 5-Amino-6-(5'-phospho-D-ribitylamino)uracil + NADP+ <=> 5-Amino-6-(5'-phosphoribosylamino)uracil + NADPH + H+ (R03458, EC 1.1.1.193). Catalysed by diaminohydroxyphosphoribosylaminopyrimidine deaminase / 5-amino-6-(5-phosphoribosylamino)uracil reductase: BIU88_07390.
4) 5-Amino-6-(5'-phospho-D-ribitylamino)uracil => 5-Amino-6-(1-D-ribitylamino)uracil. Reaction R07280. No gene is listed for this step.
5) New starting compound: D-Ribulose 5-phosphate => L-3,4-Dihydroxybutan-2-one 4-phosphate. D-Ribulose 5-phosphate <=> L-3,4-Dihydroxybutan-2-one 4-phosphate + Formate (R07281, EC 4.1.99.12). Catalysed by 3,4-dihydroxy 2-butanone 4-phosphate synthase: BIU88_10850; 3,4-dihydroxy 2-butanone 4-phosphate synthase / GTP cyclohydrolase II: BIU88_02725.
6) 5-Amino-6-(1-D-ribitylamino)uracil + L-3,4-Dihydroxybutan-2-one 4-phosphate => 6,7-Dimethyl-8-(D-ribityl)lumazine. 5-Amino-6-(1-D-ribitylamino)uracil + L-3,4-Dihydroxybutan-2-one 4-phosphate <=> 6,7-Dimethyl-8-(D-ribityl)lumazine + 2 H2O + Orthophosphate (R04457, EC 2.5.1.78). Catalysed by 6,7-dimethyl-8-ribityllumazine synthase: BIU88_10915.
7) 6,7-Dimethyl-8-(D-ribityl)lumazine => Riboflavin. 2 6,7-Dimethyl-8-(D-ribityl)lumazine <=> Riboflavin + 5-Amino-6-(1-D-ribitylamino)uracil (R00066, EC 2.5.1.9). Catalysed by riboflavin synthase: BIU88_07355.
8) Riboflavin => FMN. ATP + Riboflavin <=> ADP + FMN (R00549, EC 2.7.1.26). Catalysed by riboflavin kinase / FMN adenylyltransferase: BIU88_01080.
9) FMN => FAD. ATP + FMN <=> Diphosphate + FAD (R00161, EC 2.7.7.2). Catalysed by riboflavin kinase / FMN adenylyltransferase: BIU88_01080.

Further reactions
- Reduced FMN => Dimethylbenzimidazole. Reduced FMN + Oxygen <=> Dimethylbenzimidazole + D-Erythrose 4-phosphate + H2O (R09083, EC 1.13.11.79). Catalysed by 5,6-dimethylbenzimidazole synthase: BIU88_04940.
